Myo-inositol degradation into D-glucuronate in Microcaecilia unicolor

Class: Polyol metabolism. Proteins placed by automatic annotation (unreviewed entries).

Sub-pathway: D-glucuronate from myo-inositol
Step 1 of 1: inositol oxygenase (EC 1.13.99.1). Genes: LOC115478682 (A0A6P7Z9E7), MIOX (A0A6P7ZBF9)
  myo-inositol + O2 = D-glucuronate + H2O + H(+) [RHEA:23696]
